Organism: Paraburkholderia steynii. Proteins placed by automatic annotation (unreviewed entries).

Sub-pathway: 7,8-diaminononanoate from 8-amino-7-oxononanoate (SAM route)
Step 1 of 1: adenosylmethionine--8-amino-7-oxononanoate transaminase (EC 2.6.1.62). Genes: bioA (SAMN04487926_105201, A0A7Z7FI28)
  (8S)-8-amino-7-oxononanoate + S-adenosyl-L-methionine = S-adenosyl-4-methylsulfanyl-2-oxobutanoate + (7R,8S)-7,8-diammoniononanoate [RHEA:16861]

Sub-pathway: biotin from 7,8-diaminononanoate
Step 1 of 2: dethiobiotin synthase (EC 6.3.3.3). Genes: bioD (SAMN04487926_105203, A0A7Z7B4B1)
  (7R,8S)-7,8-diammoniononanoate + CO2 + ATP = (4R,5S)-dethiobiotin + ADP + phosphate + 3 H(+) [RHEA:15805]
Step 2 of 2: biotin synthase (EC 2.8.1.6). Genes: bioB (BZM27_13065, A0A4R0XHK5), bioB (SAMN04487926_105204, A0A7Z7B4B2)
  (4R,5S)-dethiobiotin + (sulfur carrier)-SH + 2 reduced [2Fe-2S]-[ferredoxin] + 2 S-adenosyl-L-methionine = (sulfur carrier)-H + biotin + 2 5'-deoxyadenosine + 2 L-methionine + 2 oxidized [2Fe-2S]-[ferredoxin] [RHEA:22060]

Not placed at a step:
Member: malonyl-[acyl-carrier protein] O-methyltransferase (EC 2.1.1.197). Genes: bioC (SAMN04487926_105122, A0A7Z7FG81)
  malonyl-[ACP] + S-adenosyl-L-methionine = malonyl-[ACP] methyl ester + S-adenosyl-L-homocysteine [RHEA:17105]
Member: 8-amino-7-oxononanoate synthase (EC 2.3.1.47). Genes: bioF (SAMN04487926_105202, A0A7Z7B4B7)
  6-carboxyhexanoyl-[ACP] + L-alanine + H(+) = (8S)-8-amino-7-oxononanoate + holo-[ACP] + CO2 [RHEA:42288]

Pathway: biotin biosynthesis (cofactor biosynthesis) in Paraburkholderia steynii.
